MapMan bin: 9 > 5 > 8
Species: Solanum tuberosum
Database: MapMan bin assignment (Mercator4 v7, UniTato)
Identifier: 9.5.8
Parent bin: Redox homeostasis > tocopherol biosynthesis

Genes assigned to this bin (1):
- Soltu.DM.07G023320
